XMP biosynthesis via de novo pathway in Tribolium castaneum

Class: Purine metabolism. Proteins placed by automatic annotation (unreviewed entries).

Sub-pathway: XMP from IMP
Step 1 of 1: IMP dehydrogenase (EC 1.1.1.205). Genes: AUGUSTUS-3.0.2_05099 (TcasGA2_TC005099, D2CFZ3)
  IMP + NAD(+) + H2O = XMP + NADH + H(+) [RHEA:11708]
